L-cysteine biosynthesis in Edwardsiella tarda FL6-60

Class: Amino-acid biosynthesis. Proteins placed by automatic annotation (unreviewed entries).

Sub-pathway: L-cysteine from L-serine
Step 1 of 2: serine O-acetyltransferase (EC 2.3.1.30). Genes: ETAF_3118 (A0A0H3DZ07)
  L-serine + acetyl-CoA = O-acetyl-L-serine + CoA [RHEA:24560]
Step 2 of 2: cysteine synthase (EC 2.5.1.47). Genes: ETAF_1059 (A0A0H3DP56)
  O-acetyl-L-serine + hydrogen sulfide = L-cysteine + acetate [RHEA:14829]
